Beta-ketoadipate pathway in Stutzerimonas stutzeri ATCC 17588 = LMG 11199

Class: Aromatic compound metabolism. Proteins placed by automatic annotation (unreviewed entries).

Sub-pathway: 5-oxo-4,5-dihydro-2-furylacetate from catechol
Step 1 of 3: catechol 1,2-dioxygenase (EC 1.13.11.1). Genes: catA (PSTAB_1584, F8H6B9)
  catechol + O2 = cis,cis-muconate + 2 H(+) [RHEA:23852]
Step 3 of 3: muconolactone Delta-isomerase (EC 5.3.3.4). Genes: catC (PSTAB_1583, A0A4P1S8U5)
  (S)-muconolactone = (4,5-dihydro-5-oxofuran-2-yl)-acetate [RHEA:12348]

Sub-pathway: acetyl-CoA and succinyl-CoA from 3-oxoadipate
Step 1 of 2: 3-oxoadipate CoA-transferase (EC 2.8.3.6). Genes: catI (PSTAB_1162, F8H1V2), PSTAB_3257 (F8HAD7), PSTAB_3258 (F8HAD8), pcaJ (PSTAB_1163, A0A4P1SAT3)
  3-oxoadipate + succinyl-CoA = 3-oxoadipyl-CoA + succinate [RHEA:12048]
